One subsystem of AGORA2 Turicibacter sanguinis ERR1022463, a genome-scale metabolic model of Turicibacter sanguinis ERR1022463, version 2.01: 4 reactions and 4 genes.

1. hydroxymethylpyrimidine kinase (ATP), EC 2.7.1.49
   4-Amino-5-hydroxymethyl-2-methylpyrimidine + ATP -> 4-Amino-2-methyl-5-phosphomethylpyrimidine + ADP + H+  (cytosol)
   Genes: ERR1022463.contigs.RAST.CDS.1486 or ERR1022463.contigs.RAST.CDS.1487

2. phosphomethylpyrimidine kinase, EC 2.7.4.7
   4-Amino-2-methyl-5-phosphomethylpyrimidine + ATP -> 2-Methyl-4-amino-5-hydroxymethylpyrimidine diphosphate + ADP  (cytosol)
   Genes: ERR1022463.contigs.RAST.CDS.1487 or ERR1022463.contigs.RAST.CDS.1486

3. thiazole phosphate synthesis
   ATP + L-cysteine + 1-deoxy-D-xylulose 5-phosphate + L-tyrosine -> 4-Hydroxy-benzyl alcohol + 4-Methyl-5-(2-phosphoethyl)-thiazole + L-alanine + AMP + CO2 + H2O + H+ + Diphosphate  (cytosol)
   Genes: ERR1022463.contigs.RAST.CDS.2437 and unknown genes

4. Thiamin Pyrophosphokinase (Ec 2.7.6.2)
   ATP + Thiamin -> AMP + H+ + Thiamine diphosphate  (cytosol)
   Genes: ERR1022463.contigs.RAST.CDS.1331

Genes: ERR1022463.contigs.RAST.CDS.1486, ERR1022463.contigs.RAST.CDS.1487, ERR1022463.contigs.RAST.CDS.2437, ERR1022463.contigs.RAST.CDS.1331

Subsystem: Thiamine metabolism